Prephenate biosynthesis in Candidatus Kinetoplastidibacterium stringomonadis TCC290E

Class: Metabolic intermediate biosynthesis. Proteins placed by automatic annotation (unreviewed entries).

Sub-pathway: prephenate from chorismate
Step 1 of 1: chorismate mutase (EC 5.4.99.5); prephenate dehydratase (EC 4.2.1.51). Genes: CONE_0672 (M1M8V8)
  chorismate = prephenate [RHEA:13897]
  prephenate + H(+) = 3-phenylpyruvate + CO2 + H2O [RHEA:21648]
